One subsystem of EMBL GEMs Spiroplasma cantharicola CC 1, a genome-scale metabolic model of Spiroplasma cantharicola CC 1: 3 reactions and 3 genes.
The model file names no subsystems; reactions are grouped by the subsystem or pathway that their identifiers have in BiGG, VMH, KEGG or MetaCyc, so a group may be only a fragment of its pathway.

reaction | equation | compartment | EC | gene rule | PMID
Adenylate kinase (Inorganic triphosphate) | AMP + Inorganic triphosphate <-> ADP + Diphosphate | cytosol | 2.7.4.3 | WP_053946572.1 | -
CTP synthase  NH3 | ATP + Ammonium + UTP -> ADP + CTP + 2 H+ + Phosphate | cytosol | 6.3.4.2 | WP_053946627.1 | -
5-Methylcytosine aminohydrolase | H+ + H2O + 5-Methylcytosine <-> Ammonium + Thymine | cytosol | 3.5.4.1 | WP_053945699.1 | -

Genes: WP_053946572.1, WP_053946627.1, WP_053945699.1

Subsystem: Nucleotide Metabolism